Alginate biosynthesis in Boseongicola aestuarii

Class: Glycan biosynthesis. Proteins placed by automatic annotation (unreviewed entries).

Other members. Genes: algX (BOA8489_02130, A0A238J053)
